Organism: Chryseobacterium defluvii. Proteins placed by automatic annotation (unreviewed entries).

Sub-pathway: (S)-3-hydroxy-3-methylglutaryl-CoA from (R)-mevalonate
Step 1 of 1: hydroxymethylglutaryl-CoA reductase (EC 1.1.1.88). Genes: BCF58_0352 (A0A495SM62), HNP38_001673 (A0A840KAE2)
  (R)-mevalonate + 2 NAD(+) + CoA = (3S)-3-hydroxy-3-methylglutaryl-CoA + 2 NADH + 2 H(+) [RHEA:14833]

Pathway: (R)-mevalonate degradation (metabolic intermediate metabolism) in Chryseobacterium defluvii.
